MapMan bin: Phytohormone action > cytokinin > transport > cytokinin transporter (ABCG14)
Species: Saccharum spontaneum
Database: MapMan bin assignment (PLAZA 5.0)
Identifier: 11.4.4.1
Parent bin: Phytohormone action > cytokinin > transport

Genes assigned to this bin (3):
- Sspon.06G0010550-1A
- Sspon.06G0010550-1P
- Sspon.06G0010550-2B
